Valine, leucine and isoleucine biosynthesis - Mycolicibacterium tokaiense
KEGG pathway mty00290
Organism: Mycolicibacterium tokaiense (Prokaryotes > Bacteria > Actinomycetota > Mycolicibacterium)
Derived from the reference map by orthology, which does not show that the pathway is active here.
Class: Metabolism > Amino acid metabolism

Valine/isoleucine biosynthesis, pyruvate => valine / 2-oxobutanoate => isoleucine (module M00019, complete in this genome)
(1) Pyruvate => (S)-2-Acetolactate. (S)-2-Acetolactate + CO2 <=> 2 Pyruvate (R00226, EC 2.2.1.6). Catalysed by acetolactate synthase I/II/III large subunit: MTOK_00790, MTOK_14590, ilvX (MTOK_23160), ilvB (MTOK_39400), MTOK_41020, MTOK_52610, MTOK_55620; acetolactate synthase I/III small subunit: ilvH (MTOK_39410).
(2) (S)-2-Acetolactate <=> 3-Hydroxy-3-methyl-2-oxobutanoic acid (R05071, EC 1.1.1.86). Catalysed by ketol-acid reductoisomerase: ilvC (MTOK_39420).
(3) 3-Hydroxy-3-methyl-2-oxobutanoic acid <=> (R)-2,3-Dihydroxy-3-methylbutanoate. (R)-2,3-Dihydroxy-3-methylbutanoate + NADP+ <=> 3-Hydroxy-3-methyl-2-oxobutanoic acid + NADPH + H+ (R04440, EC 1.1.1.86). Catalysed by ketol-acid reductoisomerase: ilvC.
Alternative to steps 2-3: (S)-2-Acetolactate => (R)-2,3-Dihydroxy-3-methylbutanoate. (R)-2,3-Dihydroxy-3-methylbutanoate + NADP+ <=> (S)-2-Acetolactate + NADPH + H+ (R04439, EC 1.1.1.86). Catalysed by ketol-acid reductoisomerase: ilvC.
(4) (R)-2,3-Dihydroxy-3-methylbutanoate => 3-Methyl-2-oxobutanoic acid. (R)-2,3-Dihydroxy-3-methylbutanoate <=> 3-Methyl-2-oxobutanoic acid + H2O (R04441, EC 4.2.1.9). Catalysed by dihydroxy-acid dehydratase: MTOK_04990, ilvD_1 (MTOK_10880), ilvD_2 (MTOK_54280).
(5) 3-Methyl-2-oxobutanoic acid => L-Valine. L-Valine + 2-Oxoglutarate <=> 3-Methyl-2-oxobutanoic acid + L-Glutamate (R01214, EC 2.6.1.42). Catalysed by branched-chain amino acid aminotransferase: MTOK_00230, ilvE (MTOK_55260).
(6) New starting compound: 2-Oxobutanoate => (S)-2-Aceto-2-hydroxybutanoate. Pyruvate + 2-Oxobutanoate <=> (S)-2-Aceto-2-hydroxybutanoate + CO2 (R08648, EC 2.2.1.6). Catalysed by acetolactate synthase I/II/III large subunit: MTOK_00790, MTOK_14590, ilvX, ilvB, MTOK_41020, MTOK_52610, MTOK_55620; acetolactate synthase I/III small subunit: ilvH.
(7) (S)-2-Aceto-2-hydroxybutanoate <=> (R)-3-Hydroxy-3-methyl-2-oxopentanoate (R05069, EC 1.1.1.86). Catalysed by ketol-acid reductoisomerase: ilvC.
(8) (R)-3-Hydroxy-3-methyl-2-oxopentanoate <=> (R)-2,3-Dihydroxy-3-methylpentanoate. (R)-2,3-Dihydroxy-3-methylpentanoate + NADP+ <=> (R)-3-Hydroxy-3-methyl-2-oxopentanoate + NADPH + H+ (R05068, EC 1.1.1.86). Catalysed by ketol-acid reductoisomerase: ilvC.
(9) (R)-2,3-Dihydroxy-3-methylpentanoate => (S)-3-Methyl-2-oxopentanoic acid. (R)-2,3-Dihydroxy-3-methylpentanoate <=> (S)-3-Methyl-2-oxopentanoic acid + H2O (R05070, EC 4.2.1.9). Catalysed by dihydroxy-acid dehydratase: MTOK_04990, ilvD_1, ilvD_2.
(10) (S)-3-Methyl-2-oxopentanoic acid => L-Isoleucine. L-Isoleucine + 2-Oxoglutarate <=> (S)-3-Methyl-2-oxopentanoic acid + L-Glutamate (R02199, EC 2.6.1.42). Catalysed by branched-chain amino acid aminotransferase: MTOK_00230, ilvE.

Leucine biosynthesis, 2-oxoisovalerate => 2-oxoisocaproate (module M00432, complete in this genome)
(1) 3-Methyl-2-oxobutanoic acid + Acetyl-CoA => alpha-Isopropylmalate. alpha-Isopropylmalate + CoA <=> Acetyl-CoA + 3-Methyl-2-oxobutanoic acid + H2O (R01213, EC 2.3.3.13). Catalysed by 2-isopropylmalate synthase: leuA (MTOK_19680).
(2) alpha-Isopropylmalate <=> (2R,3S)-3-Isopropylmalate. alpha-Isopropylmalate <=> 2-Isopropylmaleate + H2O (R03968, EC 4.2.1.33). Catalysed by 3-isopropylmalate/(R)-2-methylmalate dehydratase large subunit: MTOK_25240, leuC (MTOK_39550); 3-isopropylmalate/(R)-2-methylmalate dehydratase small subunit: MTOK_25230, leuD (MTOK_39560). Then: (2R,3S)-3-Isopropylmalate <=> 2-Isopropylmaleate + H2O (R04001, EC 4.2.1.33). Catalysed by 3-isopropylmalate/(R)-2-methylmalate dehydratase large subunit: MTOK_25240, leuC; 3-isopropylmalate/(R)-2-methylmalate dehydratase small subunit: MTOK_25230, leuD.
(3) (2R,3S)-3-Isopropylmalate => 4-Methyl-2-oxopentanoate. (2R,3S)-3-Isopropylmalate + NAD+ <=> (2S)-2-Isopropyl-3-oxosuccinate + NADH + H+ (R04426, EC 1.1.1.85). Catalysed by 3-isopropylmalate dehydrogenase: leuB (MTOK_39480). Then: 4-Methyl-2-oxopentanoate + CO2 <=> (2S)-2-Isopropyl-3-oxosuccinate (R01652). Non-enzymatic.

Isoleucine biosynthesis, pyruvate => 2-oxobutanoate (module M00535, partly present)
(1) Pyruvate => (R)-2-Methylmalate. Reaction R07399. No gene is listed for this step.
(2) (R)-2-Methylmalate => 2-Methylmaleate. (R)-2-Methylmalate <=> 2-Methylmaleate + H2O (R03896, EC 4.2.1.35). Catalysed by 3-isopropylmalate/(R)-2-methylmalate dehydratase large subunit: MTOK_25240, leuC; 3-isopropylmalate/(R)-2-methylmalate dehydratase small subunit: MTOK_25230, leuD.
(3) 2-Methylmaleate => D-erythro-3-Methylmalate. 2-Methylmaleate + H2O <=> D-erythro-3-Methylmalate (R03898, EC 4.2.1.35). Catalysed by 3-isopropylmalate/(R)-2-methylmalate dehydratase large subunit: MTOK_25240, leuC; 3-isopropylmalate/(R)-2-methylmalate dehydratase small subunit: MTOK_25230, leuD.
(4) D-erythro-3-Methylmalate => 2-Oxobutanoate. 2-Oxobutanoate + CO2 + NADH + H+ <=> D-erythro-3-Methylmalate + NAD+ (R00994, EC 1.1.1.85). Catalysed by 3-isopropylmalate dehydrogenase: leuB.

Further reactions
L-Threonine => 2-Oxobutanoate. L-Threonine <=> 2-Oxobutanoate + Ammonia (R00996, EC 4.3.1.19). Catalysed by threonine dehydratase: MTOK_19090, ilvA (MTOK_45100).
3-Methyl-2-oxobutanoic acid <=> L-Valine. L-Valine + Pyruvate <=> 3-Methyl-2-oxobutanoic acid + L-Alanine (R01215, EC 2.6.1.66). Catalysed by alanine-synthesizing transaminase: MTOK_08830.
L-Leucine <=> 4-Methyl-2-oxopentanoate. L-Leucine + 2-Oxoglutarate <=> 4-Methyl-2-oxopentanoate + L-Glutamate (R01090, EC 2.6.1.42). Catalysed by branched-chain amino acid aminotransferase: MTOK_00230, ilvE.

Compounds on the reference map, across all species
Pyruvate; Acetyl-CoA; 2-Oxobutanoate; L-Leucine; 3-Methyl-2-oxobutanoic acid; L-Valine; L-Threonine; 4-Methyl-2-oxopentanoate; L-Isoleucine; (S)-3-Methyl-2-oxopentanoic acid; 2-Methylmaleate; alpha-Isopropylmalate; (R)-2-Methylmalate; 2-Isopropylmaleate; 3-Hydroxy-3-methyl-2-oxobutanoic acid; (2S)-2-Isopropyl-3-oxosuccinate; (R)-2,3-Dihydroxy-3-methylbutanoate; (2R,3S)-3-Isopropylmalate; (S)-2-Aceto-2-hydroxybutanoate; (R)-2,3-Dihydroxy-3-methylpentanoate; (S)-2-Acetolactate; D-erythro-3-Methylmalate; (R)-3-Hydroxy-3-methyl-2-oxopentanoate

Modules complete in this genome
Valine/isoleucine biosynthesis, pyruvate => valine / 2-oxobutanoate => isoleucine (M00019)
Isoleucine biosynthesis, threonine => 2-oxobutanoate => isoleucine (M00570)
Leucine biosynthesis, 2-oxoisovalerate => 2-oxoisocaproate (M00432)

Related pathways
Glycine, serine and threonine metabolism; Valine, leucine and isoleucine degradation; Pyruvate metabolism
